Regulon: Pavir.7NG426900 targets (part 2 of 2)
Species: Panicum virgatum
Database: PlantRegMap

Genes with the motif in their promoter, continued:
Pavir.5NG317800, Pavir.5NG325200, Pavir.5NG331400, Pavir.5NG339800, Pavir.5NG345100, Pavir.5NG348000, Pavir.5NG348700, Pavir.5NG356700, Pavir.5NG358200, Pavir.5NG363400, Pavir.5NG363900, Pavir.5NG365200, Pavir.5NG369700, Pavir.5NG369900, Pavir.5NG370300, Pavir.5NG372000, Pavir.5NG387800, Pavir.5NG388900, Pavir.5NG391300, Pavir.5NG392700, Pavir.5NG395100, Pavir.5NG399000, Pavir.5NG402100, Pavir.5NG407400, Pavir.5NG417000,
Pavir.5NG419300, Pavir.5NG426300, Pavir.5NG434800, Pavir.5NG437500, Pavir.5NG439100, Pavir.5NG443200, Pavir.5NG445000, Pavir.5NG458400, Pavir.5NG460700, Pavir.5NG476800, Pavir.5NG493900, Pavir.5NG499100, Pavir.5NG506000, Pavir.5NG506100, Pavir.5NG506600, Pavir.5NG511100, Pavir.5NG517100, Pavir.5NG526900, Pavir.5NG528400, Pavir.5NG538600, Pavir.5NG549200, Pavir.5NG551700, Pavir.5NG553900, Pavir.5NG561200, Pavir.5NG575400,
Pavir.5NG578100, Pavir.5NG599700, Pavir.5NG599800, Pavir.5NG601600, Pavir.5NG610600, Pavir.5NG611400, Pavir.5NG615500, Pavir.5NG621500, Pavir.5NG622800, Pavir.5NG625500, Pavir.5NG628400, Pavir.5NG630100, Pavir.5NG633900, Pavir.5NG643500, Pavir.5NG644800, Pavir.6KG000100, Pavir.6KG000600, Pavir.6KG004200, Pavir.6KG014900, Pavir.6KG015400, Pavir.6KG032500, Pavir.6KG032900, Pavir.6KG034900, Pavir.6KG036400, Pavir.6KG042800,
Pavir.6KG051600, Pavir.6KG052700, Pavir.6KG055700, Pavir.6KG063200, Pavir.6KG066800, Pavir.6KG071600, Pavir.6KG077400, Pavir.6KG083700, Pavir.6KG085500, Pavir.6KG087800, Pavir.6KG089400, Pavir.6KG089600, Pavir.6KG099300, Pavir.6KG100300, Pavir.6KG111600, Pavir.6KG130700, Pavir.6KG134500, Pavir.6KG148200, Pavir.6KG163800, Pavir.6KG164000, Pavir.6KG164900, Pavir.6KG165000, Pavir.6KG169400, Pavir.6KG177500, Pavir.6KG177600,
Pavir.6KG183700, Pavir.6KG184300, Pavir.6KG185600, Pavir.6KG189500, Pavir.6KG209300, Pavir.6KG210900, Pavir.6KG211000, Pavir.6KG225200, Pavir.6KG229300, Pavir.6KG231500, Pavir.6KG236900, Pavir.6KG239200, Pavir.6KG239700, Pavir.6KG251100, Pavir.6KG256700, Pavir.6KG264400, Pavir.6KG265400, Pavir.6KG270400, Pavir.6KG271100, Pavir.6KG271700, Pavir.6KG274200, Pavir.6KG276700, Pavir.6KG280200, Pavir.6KG282300, Pavir.6KG290600,
Pavir.6KG305600, Pavir.6KG315500, Pavir.6KG316100, Pavir.6KG325300, Pavir.6KG328100, Pavir.6KG329600, Pavir.6KG334200, Pavir.6KG335900, Pavir.6KG336700, Pavir.6KG349600, Pavir.6KG366000, Pavir.6KG368700, Pavir.6KG370600, Pavir.6KG372200, Pavir.6KG377800, Pavir.6KG382800, Pavir.6KG385200, Pavir.6KG389400, Pavir.6KG390000, Pavir.6KG397300, Pavir.6KG400400, Pavir.6KG407700, Pavir.6KG414600, Pavir.6KG415000, Pavir.6KG416100,
Pavir.6KG416700, Pavir.6NG000700, Pavir.6NG001000, Pavir.6NG001700, Pavir.6NG002600, Pavir.6NG005300, Pavir.6NG005900, Pavir.6NG012500, Pavir.6NG022300, Pavir.6NG031300, Pavir.6NG041800, Pavir.6NG044300, Pavir.6NG050400, Pavir.6NG053000, Pavir.6NG062200, Pavir.6NG064300, Pavir.6NG064400, Pavir.6NG074700, Pavir.6NG076200, Pavir.6NG082200, Pavir.6NG083800, Pavir.6NG088500, Pavir.6NG091700, Pavir.6NG093600, Pavir.6NG093700,
Pavir.6NG096100, Pavir.6NG101600, Pavir.6NG109000, Pavir.6NG113000, Pavir.6NG118800, Pavir.6NG120800, Pavir.6NG130500, Pavir.6NG133100, Pavir.6NG138700, Pavir.6NG142700, Pavir.6NG145700, Pavir.6NG156000, Pavir.6NG156700, Pavir.6NG161100, Pavir.6NG181200, Pavir.6NG185200, Pavir.6NG187500, Pavir.6NG188100, Pavir.6NG191000, Pavir.6NG194300, Pavir.6NG195700, Pavir.6NG207600, Pavir.6NG207800, Pavir.6NG218500, Pavir.6NG221100,
Pavir.6NG224200, Pavir.6NG232200, Pavir.6NG236200, Pavir.6NG236800, Pavir.6NG240900, Pavir.6NG250800, Pavir.6NG252900, Pavir.6NG258800, Pavir.6NG259600, Pavir.6NG262000, Pavir.6NG271100, Pavir.6NG271400, Pavir.6NG276400, Pavir.6NG280300, Pavir.6NG287500, Pavir.6NG289300, Pavir.6NG307000, Pavir.6NG309400, Pavir.6NG312500, Pavir.6NG316300, Pavir.6NG318300, Pavir.6NG319700, Pavir.6NG320500, Pavir.6NG321500, Pavir.6NG331400,
Pavir.6NG335100, Pavir.6NG338900, Pavir.6NG340800, Pavir.6NG359500, Pavir.6NG364100, Pavir.6NG365200, Pavir.6NG370700, Pavir.7KG005600, Pavir.7KG006200, Pavir.7KG007100, Pavir.7KG010000, Pavir.7KG012900, Pavir.7KG013000, Pavir.7KG016400, Pavir.7KG021600, Pavir.7KG030100, Pavir.7KG032700, Pavir.7KG033700, Pavir.7KG037300, Pavir.7KG039300, Pavir.7KG042100, Pavir.7KG051900, Pavir.7KG059600, Pavir.7KG059900, Pavir.7KG070000,
Pavir.7KG074900, Pavir.7KG080800, Pavir.7KG090100, Pavir.7KG093500, Pavir.7KG097800, Pavir.7KG098600, Pavir.7KG100600, Pavir.7KG100700, Pavir.7KG126800, Pavir.7KG127600, Pavir.7KG134700, Pavir.7KG138800, Pavir.7KG150700, Pavir.7KG157700, Pavir.7KG157800, Pavir.7KG161200, Pavir.7KG162800, Pavir.7KG163300, Pavir.7KG173600, Pavir.7KG186200, Pavir.7KG188800, Pavir.7KG194900, Pavir.7KG205300, Pavir.7KG208500, Pavir.7KG220700,
Pavir.7KG221100, Pavir.7KG222000, Pavir.7KG223700, Pavir.7KG226400, Pavir.7KG226500, Pavir.7KG230400, Pavir.7KG238200, Pavir.7KG260800, Pavir.7KG276200, Pavir.7KG277000, Pavir.7KG281800, Pavir.7KG301700, Pavir.7KG327700, Pavir.7KG331800, Pavir.7KG334200, Pavir.7KG341200, Pavir.7KG341900, Pavir.7KG345100, Pavir.7KG346300, Pavir.7KG348100, Pavir.7KG353700, Pavir.7KG361800, Pavir.7KG364800, Pavir.7KG365600, Pavir.7KG368200,
Pavir.7KG370400, Pavir.7KG371000, Pavir.7KG372100, Pavir.7KG384500, Pavir.7KG386000, Pavir.7KG395300, Pavir.7KG400400, Pavir.7KG400900, Pavir.7KG402300, Pavir.7KG402700, Pavir.7KG403200, Pavir.7KG409200, Pavir.7KG411100, Pavir.7KG411200, Pavir.7KG424200, Pavir.7KG428800, Pavir.7KG432400, Pavir.7NG018200, Pavir.7NG018300, Pavir.7NG032900, Pavir.7NG038300, Pavir.7NG038500, Pavir.7NG040000, Pavir.7NG061200, Pavir.7NG061500,
Pavir.7NG069800, Pavir.7NG069900, Pavir.7NG073600, Pavir.7NG079000, Pavir.7NG080700, Pavir.7NG082600, Pavir.7NG082700, Pavir.7NG086200, Pavir.7NG087200, Pavir.7NG093600, Pavir.7NG106700, Pavir.7NG114400, Pavir.7NG117100, Pavir.7NG122900, Pavir.7NG126600, Pavir.7NG126700, Pavir.7NG127200, Pavir.7NG127500, Pavir.7NG130900, Pavir.7NG132400, Pavir.7NG133100, Pavir.7NG136200, Pavir.7NG158800, Pavir.7NG176700, Pavir.7NG176900,
Pavir.7NG182400, Pavir.7NG190500, Pavir.7NG192100, Pavir.7NG220300, Pavir.7NG223400, Pavir.7NG225500, Pavir.7NG227500, Pavir.7NG235700, Pavir.7NG236700, Pavir.7NG244000, Pavir.7NG246300, Pavir.7NG254900, Pavir.7NG255000, Pavir.7NG257800, Pavir.7NG258900, Pavir.7NG264000, Pavir.7NG266600, Pavir.7NG271800, Pavir.7NG271900, Pavir.7NG282800, Pavir.7NG287200, Pavir.7NG290800, Pavir.7NG291000, Pavir.7NG291200, Pavir.7NG302600,
Pavir.7NG305200, Pavir.7NG305300, Pavir.7NG305600, Pavir.7NG308200, Pavir.7NG327100, Pavir.7NG339800, Pavir.7NG340400, Pavir.7NG342100, Pavir.7NG355900, Pavir.7NG363900, Pavir.7NG374500, Pavir.7NG377800, Pavir.7NG378800, Pavir.7NG388800, Pavir.7NG394700, Pavir.7NG399600, Pavir.7NG400900, Pavir.7NG403700, Pavir.7NG406000, Pavir.7NG413600, Pavir.7NG414300, Pavir.7NG416800, Pavir.7NG417200, Pavir.7NG417300, Pavir.7NG418000,
Pavir.7NG419800, Pavir.7NG420400, Pavir.7NG422800, Pavir.7NG423900, Pavir.7NG424700, Pavir.7NG428400, Pavir.7NG430900, Pavir.7NG432000, Pavir.7NG436800, Pavir.7NG439400, Pavir.7NG444500, Pavir.7NG445600, Pavir.8KG006200, Pavir.8KG007100, Pavir.8KG013900, Pavir.8KG019500, Pavir.8KG022100, Pavir.8KG027400, Pavir.8KG045300, Pavir.8KG046400, Pavir.8KG048400, Pavir.8KG050400, Pavir.8KG057200, Pavir.8KG058300, Pavir.8KG060300,
Pavir.8KG060800, Pavir.8KG061300, Pavir.8KG063700, Pavir.8KG064300, Pavir.8KG067800, Pavir.8KG074800, Pavir.8KG076200, Pavir.8KG077600, Pavir.8KG085000, Pavir.8KG088500, Pavir.8KG092500, Pavir.8KG095900, Pavir.8KG098300, Pavir.8KG103600, Pavir.8KG112800, Pavir.8KG115200, Pavir.8KG116800, Pavir.8KG122100, Pavir.8KG122400, Pavir.8KG128200, Pavir.8KG129600, Pavir.8KG130000, Pavir.8KG133400, Pavir.8KG133600, Pavir.8KG136300,
Pavir.8KG138400, Pavir.8KG138800, Pavir.8KG143800, Pavir.8KG150800, Pavir.8KG152000, Pavir.8KG154600, Pavir.8KG155200, Pavir.8KG158100, Pavir.8KG161000, Pavir.8KG166600, Pavir.8KG176400, Pavir.8KG178100, Pavir.8KG178400, Pavir.8KG178500, Pavir.8KG181400, Pavir.8KG182500, Pavir.8KG185400, Pavir.8KG187400, Pavir.8KG189200, Pavir.8KG192600, Pavir.8KG192800, Pavir.8KG198000, Pavir.8KG198800, Pavir.8KG217200, Pavir.8KG228700,
Pavir.8KG229500, Pavir.8KG232300, Pavir.8KG235000, Pavir.8KG238300, Pavir.8KG239000, Pavir.8KG241700, Pavir.8KG244600, Pavir.8KG249100, Pavir.8KG253200, Pavir.8KG272400, Pavir.8KG273800, Pavir.8KG277400, Pavir.8KG284900, Pavir.8KG288700, Pavir.8KG291600, Pavir.8KG298000, Pavir.8KG298500, Pavir.8KG301300, Pavir.8KG302500, Pavir.8KG305900, Pavir.8KG306100, Pavir.8KG319900, Pavir.8KG322400, Pavir.8KG325500, Pavir.8KG330100,
Pavir.8KG330500, Pavir.8KG336900, Pavir.8KG345700, Pavir.8KG352700, Pavir.8KG361300, Pavir.8KG362700, Pavir.8KG362800, Pavir.8KG365300, Pavir.8KG369200, Pavir.8KG370200, Pavir.8KG373600, Pavir.8KG373700, Pavir.8KG374300, Pavir.8KG376700, Pavir.8KG378900, Pavir.8KG392300, Pavir.8NG001500, Pavir.8NG001600, Pavir.8NG003700, Pavir.8NG005300, Pavir.8NG007100, Pavir.8NG008900, Pavir.8NG014800, Pavir.8NG017300, Pavir.8NG024500,
Pavir.8NG028600, Pavir.8NG028800, Pavir.8NG029500, Pavir.8NG030600, Pavir.8NG032500, Pavir.8NG035000, Pavir.8NG043200, Pavir.8NG049500, Pavir.8NG055700, Pavir.8NG060700, Pavir.8NG068500, Pavir.8NG068900, Pavir.8NG084400, Pavir.8NG088000, Pavir.8NG090200, Pavir.8NG098200, Pavir.8NG106600, Pavir.8NG112500, Pavir.8NG120600, Pavir.8NG126300, Pavir.8NG128300, Pavir.8NG128700, Pavir.8NG131300, Pavir.8NG133300, Pavir.8NG140100,
Pavir.8NG140700, Pavir.8NG141200, Pavir.8NG145600, Pavir.8NG147600, Pavir.8NG150300, Pavir.8NG151200, Pavir.8NG154000, Pavir.8NG155000, Pavir.8NG156400, Pavir.8NG156900, Pavir.8NG164300, Pavir.8NG165100, Pavir.8NG176700, Pavir.8NG179400, Pavir.8NG180400, Pavir.8NG180800, Pavir.8NG181100, Pavir.8NG184500, Pavir.8NG186600, Pavir.8NG196300, Pavir.8NG196500, Pavir.8NG196700, Pavir.8NG203700, Pavir.8NG205100, Pavir.8NG205700,
Pavir.8NG216300, Pavir.8NG220300, Pavir.8NG221500, Pavir.8NG221600, Pavir.8NG232200, Pavir.8NG239000, Pavir.8NG241500, Pavir.8NG242900, Pavir.8NG247100, Pavir.8NG262900, Pavir.8NG265900, Pavir.8NG270600, Pavir.8NG273300, Pavir.8NG278200, Pavir.8NG282400, Pavir.8NG284000, Pavir.8NG286900, Pavir.8NG287000, Pavir.8NG288700, Pavir.8NG289400, Pavir.8NG294300, Pavir.8NG295200, Pavir.8NG298800, Pavir.8NG300100, Pavir.8NG306100,
Pavir.8NG307500, Pavir.8NG312900, Pavir.8NG320800, Pavir.8NG323400, Pavir.8NG328500, Pavir.8NG330400, Pavir.8NG333800, Pavir.8NG335700, Pavir.8NG340100, Pavir.8NG342800, Pavir.8NG343300, Pavir.8NG343700, Pavir.8NG346700, Pavir.8NG349500, Pavir.9KG002800, Pavir.9KG010700, Pavir.9KG012600, Pavir.9KG019900, Pavir.9KG021900, Pavir.9KG022100, Pavir.9KG029000, Pavir.9KG035500, Pavir.9KG036800, Pavir.9KG041300, Pavir.9KG043600,
Pavir.9KG045700, Pavir.9KG051500, Pavir.9KG063400, Pavir.9KG064800, Pavir.9KG067000, Pavir.9KG074500, Pavir.9KG079900, Pavir.9KG085500, Pavir.9KG092200, Pavir.9KG111200, Pavir.9KG113200, Pavir.9KG113300, Pavir.9KG117200, Pavir.9KG127500, Pavir.9KG128400, Pavir.9KG131500, Pavir.9KG139700, Pavir.9KG141800, Pavir.9KG141900, Pavir.9KG153600, Pavir.9KG154100, Pavir.9KG159100, Pavir.9KG170500, Pavir.9KG173600, Pavir.9KG174700,
Pavir.9KG214100, Pavir.9KG231600, Pavir.9KG232700, Pavir.9KG233500, Pavir.9KG235200, Pavir.9KG235600, Pavir.9KG241500, Pavir.9KG244100, Pavir.9KG244200, Pavir.9KG259200, Pavir.9KG259400, Pavir.9KG265200, Pavir.9KG269900, Pavir.9KG273000, Pavir.9KG308300, Pavir.9KG310300, Pavir.9KG311700, Pavir.9KG316200, Pavir.9KG318000, Pavir.9KG318100, Pavir.9KG323700, Pavir.9KG325700, Pavir.9KG327700, Pavir.9KG330700, Pavir.9KG333900,
Pavir.9KG338900, Pavir.9KG340200, Pavir.9KG354100, Pavir.9KG357900, Pavir.9KG365500, Pavir.9KG371300, Pavir.9KG371400, Pavir.9KG378900, Pavir.9KG379900, Pavir.9KG381700, Pavir.9KG385200, Pavir.9KG386900, Pavir.9KG390200, Pavir.9KG394100, Pavir.9KG394900, Pavir.9KG404100, Pavir.9KG404200, Pavir.9KG421400, Pavir.9KG427800, Pavir.9KG430800, Pavir.9KG431100, Pavir.9KG441000, Pavir.9KG445300, Pavir.9KG446300, Pavir.9KG451100,
Pavir.9KG457200, Pavir.9KG457800, Pavir.9KG468000, Pavir.9KG483000, Pavir.9KG484300, Pavir.9KG494000, Pavir.9KG502500, Pavir.9KG506400, Pavir.9KG506900, Pavir.9KG509600, Pavir.9KG510600, Pavir.9KG515300, Pavir.9KG532400, Pavir.9KG544900, Pavir.9KG549500, Pavir.9KG556500, Pavir.9KG559200, Pavir.9KG561700, Pavir.9KG561900, Pavir.9KG565900, Pavir.9KG569600, Pavir.9KG572700, Pavir.9KG593100, Pavir.9KG606000, Pavir.9KG619100,
Pavir.9KG619300, Pavir.9KG620600, Pavir.9KG625700, Pavir.9KG629400, Pavir.9KG629500, Pavir.9KG630200, Pavir.9KG632600, Pavir.9KG640100, Pavir.9KG645900, Pavir.9NG010700, Pavir.9NG011600, Pavir.9NG011700, Pavir.9NG012600, Pavir.9NG016600, Pavir.9NG017300, Pavir.9NG019100, Pavir.9NG021300, Pavir.9NG024000, Pavir.9NG025600, Pavir.9NG026600, Pavir.9NG038300, Pavir.9NG048400, Pavir.9NG057100, Pavir.9NG058600, Pavir.9NG076700,
Pavir.9NG077300, Pavir.9NG079200, Pavir.9NG079300, Pavir.9NG087500, Pavir.9NG101600, Pavir.9NG112300, Pavir.9NG112500, Pavir.9NG123500, Pavir.9NG129400, Pavir.9NG131200, Pavir.9NG132600, Pavir.9NG135100, Pavir.9NG137400, Pavir.9NG138000, Pavir.9NG138500, Pavir.9NG141400, Pavir.9NG142700, Pavir.9NG155900, Pavir.9NG162800, Pavir.9NG163700, Pavir.9NG163900, Pavir.9NG165200, Pavir.9NG168800, Pavir.9NG177500, Pavir.9NG177600,
Pavir.9NG178200, Pavir.9NG178300, Pavir.9NG201100, Pavir.9NG202200, Pavir.9NG205700, Pavir.9NG205800, Pavir.9NG209300, Pavir.9NG224100, Pavir.9NG225000, Pavir.9NG231100, Pavir.9NG232000, Pavir.9NG239300, Pavir.9NG241300, Pavir.9NG244900, Pavir.9NG248700, Pavir.9NG257700, Pavir.9NG260400, Pavir.9NG261700, Pavir.9NG269100, Pavir.9NG275600, Pavir.9NG276300, Pavir.9NG290600, Pavir.9NG295000, Pavir.9NG295200, Pavir.9NG326800,
Pavir.9NG326900, Pavir.9NG334100, Pavir.9NG334300, Pavir.9NG337700, Pavir.9NG342400, Pavir.9NG342500, Pavir.9NG357600, Pavir.9NG366800, Pavir.9NG368400, Pavir.9NG371800, Pavir.9NG388600, Pavir.9NG389100, Pavir.9NG397700, Pavir.9NG398600, Pavir.9NG403500, Pavir.9NG409300, Pavir.9NG410500, Pavir.9NG416400, Pavir.9NG419200, Pavir.9NG425100, Pavir.9NG426900, Pavir.9NG438600, Pavir.9NG441900, Pavir.9NG444200, Pavir.9NG450600,
Pavir.9NG471600, Pavir.9NG474100, Pavir.9NG477500, Pavir.9NG478900, Pavir.9NG482200, Pavir.9NG493700, Pavir.9NG497200, Pavir.9NG497300, Pavir.9NG500600, Pavir.9NG511900, Pavir.9NG537000, Pavir.9NG537400, Pavir.9NG543500, Pavir.9NG544600, Pavir.9NG546900, Pavir.9NG550400, Pavir.9NG562700, Pavir.9NG564300, Pavir.9NG566000, Pavir.9NG573300, Pavir.9NG576000, Pavir.9NG576100, Pavir.9NG578200, Pavir.9NG578400, Pavir.9NG578600,
Pavir.9NG579500, Pavir.9NG582300, Pavir.9NG591800, Pavir.9NG598000, Pavir.9NG601700, Pavir.9NG602100, Pavir.9NG604700, Pavir.9NG604800, Pavir.9NG614600, Pavir.9NG618500, Pavir.9NG625400, Pavir.9NG629700, Pavir.9NG634200, Pavir.9NG634300, Pavir.9NG635800, Pavir.9NG652500, Pavir.9NG670300, Pavir.9NG676100, Pavir.9NG678300, Pavir.9NG682800, Pavir.9NG690000, Pavir.9NG692200, Pavir.9NG694800, Pavir.9NG709100, Pavir.9NG715300,
Pavir.9NG718900, Pavir.9NG721300, Pavir.9NG721600, Pavir.9NG722900, Pavir.9NG723000, Pavir.9NG723900, Pavir.9NG725700, Pavir.9NG728300, Pavir.9NG732500, Pavir.9NG741200, Pavir.9NG742400, Pavir.9NG743800, Pavir.9NG750900, Pavir.9NG755400, Pavir.9NG755500, Pavir.9NG761900, Pavir.9NG766700, Pavir.9NG769200, Pavir.9NG771700, Pavir.9NG775700, Pavir.9NG785600, Pavir.9NG785800, Pavir.9NG795400, Pavir.9NG803000, Pavir.9NG809500,
Pavir.9NG811900, Pavir.9NG817700, Pavir.9NG818700, Pavir.9NG819600, Pavir.9NG832900, Pavir.9NG833400, Pavir.9NG833500, Pavir.9NG838300, Pavir.9NG840700, Pavir.9NG843800, Pavir.9NG844800, Pavir.9NG845500, Pavir.9NG848700, Pavir.9NG853000, Pavir.9NG854000, Pavir.J004800, Pavir.J007900, Pavir.J011300, Pavir.J011400, Pavir.J011900, Pavir.J018000, Pavir.J023700, Pavir.J030800, Pavir.J034000, Pavir.J048900,
Pavir.J066500, Pavir.J071600, Pavir.J078300, Pavir.J081700, Pavir.J090300, Pavir.J091700, Pavir.J096100, Pavir.J111300, Pavir.J118400, Pavir.J121500, Pavir.J122600, Pavir.J155600, Pavir.J164700, Pavir.J166000, Pavir.J167300, Pavir.J167800, Pavir.J167900, Pavir.J169600, Pavir.J177200, Pavir.J182200, Pavir.J182400, Pavir.J190400, Pavir.J193800, Pavir.J214300, Pavir.J226600,
Pavir.J235200, Pavir.J251200, Pavir.J252800, Pavir.J253300, Pavir.J253400, Pavir.J259100, Pavir.J261000, Pavir.J269200, Pavir.J279100, Pavir.J283900, Pavir.J291800, Pavir.J301900, Pavir.J322500, Pavir.J323700, Pavir.J349800, Pavir.J351000, Pavir.J355200, Pavir.J357000, Pavir.J363600, Pavir.J363800, Pavir.J364400, Pavir.J378300, Pavir.J416800, Pavir.J423800, Pavir.J428100,
Pavir.J432700, Pavir.J435100, Pavir.J440300, Pavir.J453200, Pavir.J466200, Pavir.J466300, Pavir.J471100, Pavir.J473500, Pavir.J481600, Pavir.J485800, Pavir.J498300, Pavir.J503700, Pavir.J504000, Pavir.J515500, Pavir.J528600, Pavir.J529400, Pavir.J538600, Pavir.J542100, Pavir.J543200, Pavir.J546900, Pavir.J551400, Pavir.J553400, Pavir.J567300, Pavir.J570600, Pavir.J574300,
Pavir.J576500, Pavir.J578600, Pavir.J579000, Pavir.J585700, Pavir.J597400, Pavir.J599000, Pavir.J599100, Pavir.J602500, Pavir.J603000, Pavir.J609200, Pavir.J612500, Pavir.J614500, Pavir.J616300, Pavir.J629200, Pavir.J634600, Pavir.J638100, Pavir.J640900, Pavir.J641000, Pavir.J642600, Pavir.J649300, Pavir.J650500, Pavir.J652300, Pavir.J656900, Pavir.J657800, Pavir.J679000,
Pavir.J685000, Pavir.J686100, Pavir.J698500, Pavir.J708900, Pavir.J709200, Pavir.J718500, Pavir.J732000, Pavir.J735200, Pavir.J740800, Pavir.J752600, Pavir.J754200, Pavir.J782800
